Organism: Mus musculus (translated from human by orthology)

Regulation collected from pathway and interaction resources:
Binding partners, no direction known: Prpf19 [HINT, IntAct, Lit-BM-17; PMID 29301961, 33961781, 22365833]

Target: Cdc40
Identifier: Q9DC48
Protein name: Pre-mRNA-processing factor 17